MapMan bin: Protein modification > phosphorylation > CMGC protein kinase superfamily > CDK protein kinase families > protein kinase (CDKC)
Species: Schrenkiella parvula
Database: MapMan bin assignment (PLAZA 5.0)
Identifier: 18.4.3.1.3
Parent bin: Protein modification > phosphorylation > CMGC protein kinase superfamily > CDK protein kinase families

Genes assigned to this bin (2):
- Sp2g28050
- Sp6g33160
